GDP-alpha-D-mannose biosynthesis in Aspergillus nomiae NRRL 13137

Class: Nucleotide-sugar biosynthesis. Proteins placed by automatic annotation (unreviewed entries).

Sub-pathway: alpha-D-mannose 1-phosphate from D-fructose 6-phosphate
Step 1 of 2: mannose-6-phosphate isomerase (EC 5.3.1.8). Genes: ANOM_008160 (A0A0L1IUE9), ANOM_008791 (A0A0L1IUV3), ANOM_001082 (A0A0L1JG28)
  D-mannose 6-phosphate = D-fructose 6-phosphate [RHEA:12356]
Step 2 of 2: phosphomannomutase (EC 5.4.2.8). Genes: ANOM_003573 (A0A0L1J686)
  alpha-D-mannose 1-phosphate = D-mannose 6-phosphate [RHEA:11140]

Sub-pathway: GDP-alpha-D-mannose from alpha-D-mannose 1-phosphate (GTP route)
Step 1 of 1: mannose-1-phosphate guanylyltransferase (EC 2.7.7.13). Genes: ANOM_010672 (A0A0L1ISC9)
  alpha-D-mannose 1-phosphate + GTP + H(+) = GDP-alpha-D-mannose + diphosphate [RHEA:15229]
